EMBL GEMs Planctopirus limnophila DSM 3776: 4 hydroxyphenylacetate catabolism
Organism: Planctopirus limnophila DSM 3776
4 reactions and 2 genes.
The model file names no subsystems; reactions are grouped by the subsystem or pathway that their identifiers have in BiGG, VMH, KEGG or MetaCyc, so a group may be only a fragment of its pathway.

- O2 + 3-4-Dihydroxyphenylacetate → H+ + 2-Hydroxy-5-carboxymethylmuconate-Semialdehyde in the cytosol. 3 4 dihydroxyphenylacetate 2 3 dioxygenase (EC 1.13.11.15), no gene assigned.
- H2O + Nicotinamide adenine dinucleotide + 2-Hydroxy-5-carboxymethylmuconate-Semialdehyde → 2 H+ + Nicotinamide adenine dinucleotide - reduced + 5-Carboxymethyl-2-hydroxymuconate in the cytosol. 4 carboxy 2 hydroxymuconate 6 semialdehyde dehydrogenase (EC 1.2.1.60), no gene assigned.
- 5-Carboxymethyl-2-hydroxymuconate → 5-Carboxy-2-oxohept-3-enedioate in the cytosol. 5 carboxymethyl 2 hydroxymuconate delta isomerase (EC 5.3.3.10), encoded by WP_013111204.1.
- H+ + 5-Carboxy-2-oxohept-3-enedioate → CO2 + 2-Hydroxyhepta-2-4-dienedioate in the cytosol. 5 carboxy 2 oxohept 3 enedioate decarboxylation, encoded by WP_013110577.1.